L-valine biosynthesis in Streptomyces corynorhini

Class: Amino-acid biosynthesis. Proteins placed by automatic annotation (unreviewed entries).

Sub-pathway: L-valine from pyruvate
Step 1 of 4: acetolactate synthase (EC 2.2.1.6). Genes: DVH02_13615 (A0A370B711), DVH02_13620 (A0A370B720)
  2 pyruvate + H(+) = (2S)-2-acetolactate + CO2 [RHEA:25249]
Step 2 of 4: ketol-acid reductoisomerase (NADP(+)) (EC 1.1.1.86); ketol-acid reductoisomerase [NAD(P)(+)] (EC 1.1.1.383). Genes: ilvC (DVH02_13610, A0A370BD17)
  (2R)-2,3-dihydroxy-3-methylbutanoate + NADP(+) = (2S)-2-acetolactate + NADPH + H(+) [RHEA:22068]
  (2R,3R)-2,3-dihydroxy-3-methylpentanoate + NADP(+) = (S)-2-ethyl-2-hydroxy-3-oxobutanoate + NADPH + H(+) [RHEA:13493]
Step 3 of 4: dihydroxy-acid dehydratase (EC 4.2.1.9). Genes: ilvD (DVH02_28140, A0A370AZ88)
  (2R,3R)-2,3-dihydroxy-3-methylpentanoate = (S)-3-methyl-2-oxopentanoate + H2O [RHEA:27694]
  (2R)-2,3-dihydroxy-3-methylbutanoate = 3-methyl-2-oxobutanoate + H2O [RHEA:24809]
Step 4 of 4: branched-chain-amino-acid transaminase (EC 2.6.1.42). Genes: DVH02_17365 (A0A370B518)
  L-valine + 2-oxoglutarate = 3-methyl-2-oxobutanoate + L-glutamate [RHEA:24813]
  L-leucine + 2-oxoglutarate = 4-methyl-2-oxopentanoate + L-glutamate [RHEA:18321]
  L-isoleucine + 2-oxoglutarate = (S)-3-methyl-2-oxopentanoate + L-glutamate [RHEA:24801]
